One subsystem of AGORA2 Klebsiella oxytoca CAV1374, a genome-scale metabolic model of Klebsiella oxytoca CAV1374, version 2.01: 7 reactions and 16 genes.
Reactions are grouped by the subsystem they have in other AGORA2 strains.

- (S)-propane-1,2-diol -> H2O + Propanal in the cytoplasm. S Propane 1 2 diol dehydratase (EC 4.2.1.28), encoded by Klebsiella_oxytoca_CAV1374__.RAST.CDS.1496 or Klebsiella_oxytoca_CAV1374__.RAST.CDS.1494 or Klebsiella_oxytoca_CAV1374__.RAST.CDS.1495.
- Acetoacetate + ATP + CoA -> Acetoacetyl-CoA + AMP + Diphosphate in the cytoplasm. Acetoacetyl Coenzyme A:Acetate Coa-Transferase (EC 6.2.1.16), encoded by (Klebsiella_oxytoca_CAV1374__.RAST.CDS.3226 or Klebsiella_oxytoca_CAV1374__.RAST.CDS.2684 or Klebsiella_oxytoca_CAV1374__.RAST.CDS.1365) and unknown gene.
- Succinyl-CoA <-> (R)-methylmalonyl-CoA(5-) in the cytoplasm. Methylmalonyl-CoA mutase (EC 5.4.99.2), encoded by Klebsiella_oxytoca_CAV1374__.RAST.CDS.1298.
- 2-Oxobutanoate + CoA -> Formate + Propanoyl-CoA in the cytoplasm. 2-Oxobutanoate formate lyase (EC 2.3.1.54), encoded by Klebsiella_oxytoca_CAV1374__.RAST.CDS.4487 or Klebsiella_oxytoca_CAV1374__.RAST.CDS.5779 or Klebsiella_oxytoca_CAV1374__.RAST.CDS.1880 or Klebsiella_oxytoca_CAV1374__.RAST.CDS.4215 or Klebsiella_oxytoca_CAV1374__.RAST.CDS.4574.
- phosphate + Propanoyl-CoA -> CoA + Propanoyl phosphate in the cytoplasm. Phosphate acetyltransferase (EC 2.3.1.8), encoded by Klebsiella_oxytoca_CAV1374__.RAST.CDS.2136.
- ADP + Propanoyl phosphate <-> ATP + Propionate in the cytoplasm. Propionate kinase (EC 2.7.2.1), encoded by Klebsiella_oxytoca_CAV1374__.RAST.CDS.2137 or Klebsiella_oxytoca_CAV1374__.RAST.CDS.1479.
- ATP + CoA + Propionate -> ADP + phosphate + Propanoyl-CoA in the cytoplasm. Acetate Coenzyme A Ligase (ADP-Forming) (EC 6.2.1.13), encoded by unknown gene and Klebsiella_oxytoca_CAV1374__.RAST.CDS.6138.

Subsystem: Propanoate metabolism